Serine biosynthesis in Chamaesiphon minutus PCC 6605

Genome GCF_000317145.1 (Cyanobacteriota); 2 of 4 orthologous groups present.

- SerA, Phosphoglycerate dehydrogenase (COG0111; EC 1.1.1.95): CHA6605_RS17130 (WP_015160671.1, 528 aa)
- GlyA, Glycine/serine hydroxymethyltransferase (COG0112; EC 2.1.2.1): CHA6605_RS01675 (WP_015157822.1, 427 aa)
Not found in this genome: SerC (COG1932), SerB (COG0560)
